Pathway: Glycosylphosphatidylinositol (GPI)-anchor biosynthesis - Triticum urartu (red wild einkorn wheat)
KEGG pathway tua00563
Organism: Triticum urartu (red wild einkorn wheat) (Eukaryotes > Plants > Monocots > Grass family)
Projected from a reference pathway through KEGG orthologs, so not all of it need apply to this organism.
Class: Metabolism > Glycan biosynthesis and metabolism

[Reactions]
  1-Phosphatidyl-D-myo-inositol => (GlcNAc)1 (Ino-P)1. UDP-N-acetyl-D-glucosamine + 1-Phosphatidyl-D-myo-inositol <=> UDP + G00143 (R05916, EC 2.4.1.198). Catalysed by phosphatidylinositol N-acetylglucosaminyltransferase subunit A: 125508334; phosphatidylinositol N-acetylglucosaminyltransferase subunit Q: 125510767; dolichol phosphate-mannose biosynthesis regulatory protein: DPMS2 (125550630).
  (GlcNAc)1 (Ino-P)1 => (GlcN)1 (Ino-P)1. G00143 + H2O <=> G00144 + Acetate (R05917, EC 3.5.1.89). Catalysed by N-acetylglucosaminylphosphatidylinositol deacetylase: 125540301, 125540410.
  (GlcN)1 (Ino(acyl)-P)1 => (GlcN)1 (Ino(acyl)-P)1 (Man)1. Dolichyl phosphate D-mannose + G00145 <=> Dolichyl phosphate + G00146 (R05919, EC 2.4.1.-). Catalysed by GPI mannosyltransferase 1 subunit M: PNT1 (125510459).
  (GlcN)1 (Ino(acyl)-P)1 (Man)1 <=> (GlcN)1 (Ino(acyl)-P)1 (Man)2. G00146 + Dolichyl phosphate D-mannose <=> G13128 + Dolichyl phosphate (R12350, EC 2.4.1.-). Catalysed by GPI mannosyltransferase 2: 125539712.
  (GlcN)1 (Ino(acyl)-P)1 (Man)2 <=> (GlcN)1 (Ino(acyl)-P)1 (Man)2 (EtN)1 (P)1. G13128 + Phosphatidylethanolamine <=> G00148 + 1,2-Diacyl-sn-glycerol (R12351, EC 2.7.-.-). Catalysed by GPI ethanolamine phosphate transferase 1: 125513347.
  (GlcN)1 (Ino(acyl)-P)1 (Man)2 (EtN)1 (P)1 => (GlcN)1 (Ino(acyl)-P)1 (Man)3 (EtN)1 (P)1. Dolichyl phosphate D-mannose + G00148 <=> Dolichyl phosphate + G00149 (R05922, EC 2.4.1.-). Catalysed by GPI mannosyltransferase 3: 125515947.
  (GlcN)1 (Ino(acyl)-P)1 (Man)3 (EtN)1 (P)1 => (GlcN)1 (Ino(acyl)-P)1 (Man)3 (EtN)2 (P)2. Phosphatidylethanolamine + G00149 <=> 1,2-Diacyl-sn-glycerol + G13044 (R08107, EC 2.7.-.-). Catalysed by GPI ethanolamine phosphate transferase 3 subunit O: 125508182.
  (GlcN)1 (Ino(acyl)-P)1 (Man)3 (EtN)2 (P)2 => (GlcN)1 (Ino(acyl)-P)1 (Man)3 (EtN)3 (P)3. Phosphatidylethanolamine + G13044 <=> 1,2-Diacyl-sn-glycerol + G13152 (R12702, EC 2.7.-.-). Catalysed by ethanolamine phosphate transferase 2 subunit G: 125514958.
  (GlcN)1 (Ino(acyl)-P)1 (Man)4 (EtN)1 (P)1 + Phosphatidylethanolamine => (GlcN)1 (Ino(acyl)-P)1 (Man)4 (EtN)2 (P)2. Phosphatidylethanolamine + G00140 <=> 1,2-Diacyl-sn-glycerol + G00141 (R05923, EC 2.7.-.-). Catalysed by GPI ethanolamine phosphate transferase 3 subunit O: 125508182.
  (GlcN)1 (Ino(acyl)-P)1 (Man)4 (EtN)2 (P)2 + Phosphatidylethanolamine => (GlcN)1 (Ino(acyl)-P)1 (Man)4 (EtN)3 (P)3. Phosphatidylethanolamine + G00141 <=> 1,2-Diacyl-sn-glycerol + G00151 (R05924, EC 2.7.-.-). Catalysed by ethanolamine phosphate transferase 2 subunit G: 125514958.
  Cerotoyl-CoA + C22967 => C22968. C22967 + Cerotoyl-CoA <=> C22968 + CoA (R13397). Catalysed by membrane-bound O-acyltransferase GUP1_2: 125527692, LOC125548683 (125548683).

[Other genes on the map]
  125544538: GPI-anchor transamidase subunit GAA1 [K05289]
  LOC125513376 (125513376): GPI-anchor transamidase subunit K [K05290]
  LOC125545657 (125545657): GPI-anchor transamidase subunit K [K05290]
  125545631: GPI-anchor transamidase subunit S [K05291]
  125551121: GPI transamidase component PIG-T-like [K05292]
